# Dioxin degradation - Streptomyces dengpaensis
KEGG pathway sdx00621
Organism: Streptomyces dengpaensis (Prokaryotes > Bacteria > Actinomycetota > Streptomyces)
Genes are placed on KEGG's reference pathway by orthology. The organism may not use every step.
Class: Metabolism > Xenobiotics biodegradation and metabolism

Dioxins and dioxin-like compounds, including PCDDs, PCDFs and PCBs, are persistent organic pollutants (POPs) that are resistant to environmental degradation. However, POPs can be degraded by certain microorganisms with acquisition of a novel set of enzymes, such as biphenyl degradation by Paraburkholderia xenovorans LB400 involving four novel enzymes encoded in operon-like structures. DDT, another POP, and carbazol are also known to be degraded in similar pathways.

## Reactions
  2-Hydroxy-2,4-pentadienoate => 4-Hydroxy-2-oxopentanoate. 2-Hydroxy-2,4-pentadienoate + H2O <=> 4-Hydroxy-2-oxopentanoate (R02601, EC 4.2.1.80). Catalysed by 2-keto-4-pentenoate hydratase: C4B68_37450.
  4-Hydroxy-2-oxopentanoate => Pyruvate + Acetaldehyde. Acetaldehyde + Pyruvate <=> 4-Hydroxy-2-oxopentanoate (R00750, EC 4.1.3.39). Catalysed by 4-hydroxy 2-oxovalerate aldolase: dmpG (C4B68_37440).
  Acetaldehyde => Acetyl-CoA. Acetaldehyde + CoA + NAD+ <=> Acetyl-CoA + NADH + H+ (R00228, EC 1.2.1.10). Catalysed by acetaldehyde dehydrogenase: C4B68_37445.
